Non-phosphorylated Entner-Doudoroff pathway in Jeotgalibacillus malaysiensis

Genome GCF_000818095.1 (Bacilli); 4 of 11 orthologous groups present.

- Gdh, Glucose 1-dehydrogenase (COG1063; EC 1.1.1.47): JMA_RS15855 (WP_039812005.1, 379 aa)
- GntF, Gluconate kinase (COG1070; EC 2.7.1.12): JMA_RS13750 (WP_039811101.1, 502 aa), JMA_RS17020 (WP_039814018.1, 489 aa)
- Gad, Gluconate dehydratase (COG4948; EC 4.2.1.39): JMA_RS12435 (WP_039810593.1, 367 aa), JMA_RS13985 (WP_039811210.1, 368 aa), JMA_RS16110 (WP_039812127.1, 366 aa)
- GarK, Glycerate 2-kinase (COG1929; EC 2.7.1.165): JMA_RS16815 (WP_039812437.1, 369 aa)
Not found in this genome: Gld (COG2303), Gnl (COG3386), GntK (COG3265), CutA (COG1529), CutB (COG1319), CutC (COG2080), GckA (COG2379)
